Histidine metabolism - Telmatherina bonti
KEGG pathway tbt00340
Organism: Telmatherina bonti
Derived from the reference map by orthology, which does not show that the pathway is active here.
Only part of this genome's gene assignments is listed here.
Class: Metabolism > Amino acid metabolism

Reactions:
* Urocanate => 4-Imidazolone-5-propanoate. 4-Imidazolone-5-propanoate <=> Urocanate + H2O (R02914, EC 4.2.1.49). Catalysed by urocanate hydratase: uroc1 (306757356).
* Imidazole-4-acetaldehyde => Imidazole-4-acetate. Imidazole-4-acetaldehyde + NAD+ + H2O <=> Imidazole-4-acetate + NADH + H+ (R04065, EC 1.2.1.3). Catalysed by aldehyde dehydrogenase family 9 member A1: aldh9a1b (306758341).
* Carnosine => beta-Alanyl-N(pi)-methyl-L-histidine. S-Adenosyl-L-methionine + Carnosine <=> S-Adenosyl-L-homocysteine + beta-Alanyl-N(pi)-methyl-L-histidine (R02144, EC 2.1.1.22). Catalysed by carnosine N-methyltransferase: carnmt1 (306764417).
